Organism: Billgrantia endophytica. Proteins placed by automatic annotation (unreviewed entries).

Sub-pathway: isocitrate from oxaloacetate
Step 1 of 2: citrate synthase (unknown stereospecificity) (EC 2.3.3.16); citrate (Si)-synthase (EC 2.3.3.1). Genes: gltA (C1H69_09810, A0A2N7U4Z8)
  oxaloacetate + acetyl-CoA + H2O = citrate + CoA + H(+) [RHEA:16845]
Step 1 of 2: citrate synthase (unknown stereospecificity) (EC 2.3.3.16); citrate (Si)-synthase (EC 2.3.3.1); 2-methylcitrate synthase (EC 2.3.3.5). Genes: C1H69_16490 (A0A2N7U0F7)
  oxaloacetate + acetyl-CoA + H2O = citrate + CoA + H(+) [RHEA:16845]
  propanoyl-CoA + oxaloacetate + H2O = (2S,3S)-2-methylcitrate + CoA + H(+) [RHEA:23780]
Step 2 of 2: aconitate hydratase (EC 4.2.1.3). Genes: acnA (C1H69_07465, A0A2N7U6Y9)
  citrate = D-threo-isocitrate [RHEA:10336]
Step 2 of 2: aconitate hydratase (EC 4.2.1.3); 2-methylisocitrate dehydratase (EC 4.2.1.99). Genes: acnB (C1H69_22740, A0A2N7TUA6)
  citrate = D-threo-isocitrate [RHEA:10336]
  (2S,3R)-3-hydroxybutane-1,2,3-tricarboxylate = 2-methyl-cis-aconitate + H2O [RHEA:17941]

Sub-pathway: succinate from succinyl-CoA (ligase route)
Step 1 of 1: succinate--CoA ligase (ADP-forming) (EC 6.2.1.5); succinate--CoA ligase (GDP-forming) (EC 6.2.1.4). Genes: sucD (C1H69_09765, A0A2N7U4Z1), sucC (C1H69_09770, A0A2N7U500)
  succinate + ATP + CoA = succinyl-CoA + ADP + phosphate [RHEA:17661]
  GTP + succinate + CoA = succinyl-CoA + GDP + phosphate [RHEA:22120]

Sub-pathway: fumarate from succinate (eukaryal route)
Step 1 of 1: succinate dehydrogenase (EC 1.3.5.1). Genes: C1H69_09795 (A0A2N7U4Z7)
  a quinone + succinate = fumarate + a quinol [RHEA:40523]

Sub-pathway: (S)-malate from fumarate
Step 1 of 1: fumarate hydratase (EC 4.2.1.2). Genes: aspA (C1H69_20710, A0A2N7TWU8)
  (S)-malate = fumarate + H2O [RHEA:12460]

Not placed at a step:
Other members. Genes: C1H69_19820 (A0A2N7TXH1), sdhD (C1H69_09800, A0A2N7U4Z4)

Pathway: tricarboxylic acid cycle (carbohydrate metabolism) in Billgrantia endophytica.
